EMBL GEMs Campylobacter corcagiensis CIT 045: Lysine biosynthesis
Organism: Campylobacter corcagiensis CIT 045
3 reactions and 2 genes.
The model file names no subsystems; reactions are grouped by the subsystem or pathway that their identifiers have in BiGG, VMH, KEGG or MetaCyc, so a group may be only a fragment of its pathway.

1. L-2,3,4,5-tetrahydrodipicolinate N2-acetyltransferase (THPAT), EC 2.3.1.89
   Acetyl-CoA + H2O + 2,3,4,5-Tetrahydrodipicolinate -> Coenzyme A + N-Acetyl-L-2-amino-6-oxopimelate  (cytosol)
   Genes: WP_025802747.1

2. E N-acetyl-L,L-diaminopimelate aminotransferase (ADAPAT), EC 2.6.1.-
   L-Glutamate + N-Acetyl-L-2-amino-6-oxopimelate <-> 2-Oxoglutarate + N6-Acetyl-LL-2,6-diaminoheptanedioate  (cytosol)
   Genes: WP_025803368.1

3. N-acetyl-L,L-diaminopimelate deacetylase (DAPDA), EC 3.5.1.47
   H2O + N6-Acetyl-LL-2,6-diaminoheptanedioate <-> LL-2,6-Diaminoheptanedioate + Acetate  (cytosol)